Organism: Amborella trichopoda
Source: PlantRegMap
Method: promoter scan with the factor's binding motif, no further support

Genes with the motif in their promoter (264):
evm_27.TU.AmTr_v1.0_scaffold00001.233, evm_27.TU.AmTr_v1.0_scaffold00001.451, evm_27.TU.AmTr_v1.0_scaffold00001.61, evm_27.TU.AmTr_v1.0_scaffold00002.159, evm_27.TU.AmTr_v1.0_scaffold00002.165, evm_27.TU.AmTr_v1.0_scaffold00002.572, evm_27.TU.AmTr_v1.0_scaffold00002.663, evm_27.TU.AmTr_v1.0_scaffold00003.145, evm_27.TU.AmTr_v1.0_scaffold00003.166, evm_27.TU.AmTr_v1.0_scaffold00003.294, evm_27.TU.AmTr_v1.0_scaffold00003.382, evm_27.TU.AmTr_v1.0_scaffold00003.398, evm_27.TU.AmTr_v1.0_scaffold00003.55, evm_27.TU.AmTr_v1.0_scaffold00003.74, evm_27.TU.AmTr_v1.0_scaffold00004.148, evm_27.TU.AmTr_v1.0_scaffold00004.150, evm_27.TU.AmTr_v1.0_scaffold00004.167, evm_27.TU.AmTr_v1.0_scaffold00004.19, evm_27.TU.AmTr_v1.0_scaffold00004.257, evm_27.TU.AmTr_v1.0_scaffold00004.262, evm_27.TU.AmTr_v1.0_scaffold00005.238, evm_27.TU.AmTr_v1.0_scaffold00006.179, evm_27.TU.AmTr_v1.0_scaffold00006.317, evm_27.TU.AmTr_v1.0_scaffold00007.163, evm_27.TU.AmTr_v1.0_scaffold00007.165,
evm_27.TU.AmTr_v1.0_scaffold00007.210, evm_27.TU.AmTr_v1.0_scaffold00007.303, evm_27.TU.AmTr_v1.0_scaffold00007.402, evm_27.TU.AmTr_v1.0_scaffold00007.75, evm_27.TU.AmTr_v1.0_scaffold00009.119, evm_27.TU.AmTr_v1.0_scaffold00009.121, evm_27.TU.AmTr_v1.0_scaffold00009.167, evm_27.TU.AmTr_v1.0_scaffold00009.175, evm_27.TU.AmTr_v1.0_scaffold00010.106, evm_27.TU.AmTr_v1.0_scaffold00010.114, evm_27.TU.AmTr_v1.0_scaffold00010.115, evm_27.TU.AmTr_v1.0_scaffold00010.202, evm_27.TU.AmTr_v1.0_scaffold00010.205, evm_27.TU.AmTr_v1.0_scaffold00010.335, evm_27.TU.AmTr_v1.0_scaffold00010.7, evm_27.TU.AmTr_v1.0_scaffold00010.73, evm_27.TU.AmTr_v1.0_scaffold00011.89, evm_27.TU.AmTr_v1.0_scaffold00011.94, evm_27.TU.AmTr_v1.0_scaffold00012.116, evm_27.TU.AmTr_v1.0_scaffold00012.216, evm_27.TU.AmTr_v1.0_scaffold00012.244, evm_27.TU.AmTr_v1.0_scaffold00012.266, evm_27.TU.AmTr_v1.0_scaffold00012.363, evm_27.TU.AmTr_v1.0_scaffold00012.78, evm_27.TU.AmTr_v1.0_scaffold00014.43,
evm_27.TU.AmTr_v1.0_scaffold00015.47, evm_27.TU.AmTr_v1.0_scaffold00015.72, evm_27.TU.AmTr_v1.0_scaffold00016.111, evm_27.TU.AmTr_v1.0_scaffold00016.2, evm_27.TU.AmTr_v1.0_scaffold00016.295, evm_27.TU.AmTr_v1.0_scaffold00016.298, evm_27.TU.AmTr_v1.0_scaffold00016.338, evm_27.TU.AmTr_v1.0_scaffold00016.377, evm_27.TU.AmTr_v1.0_scaffold00016.382, evm_27.TU.AmTr_v1.0_scaffold00018.159, evm_27.TU.AmTr_v1.0_scaffold00018.47, evm_27.TU.AmTr_v1.0_scaffold00019.209, evm_27.TU.AmTr_v1.0_scaffold00019.381, evm_27.TU.AmTr_v1.0_scaffold00019.50, evm_27.TU.AmTr_v1.0_scaffold00019.58, evm_27.TU.AmTr_v1.0_scaffold00019.8, evm_27.TU.AmTr_v1.0_scaffold00020.93, evm_27.TU.AmTr_v1.0_scaffold00021.160, evm_27.TU.AmTr_v1.0_scaffold00021.297, evm_27.TU.AmTr_v1.0_scaffold00022.108, evm_27.TU.AmTr_v1.0_scaffold00022.323, evm_27.TU.AmTr_v1.0_scaffold00022.85, evm_27.TU.AmTr_v1.0_scaffold00022.90, evm_27.TU.AmTr_v1.0_scaffold00023.144, evm_27.TU.AmTr_v1.0_scaffold00024.124,
evm_27.TU.AmTr_v1.0_scaffold00024.141, evm_27.TU.AmTr_v1.0_scaffold00024.149, evm_27.TU.AmTr_v1.0_scaffold00024.187, evm_27.TU.AmTr_v1.0_scaffold00024.209, evm_27.TU.AmTr_v1.0_scaffold00024.253, evm_27.TU.AmTr_v1.0_scaffold00024.258, evm_27.TU.AmTr_v1.0_scaffold00024.345, evm_27.TU.AmTr_v1.0_scaffold00024.94, evm_27.TU.AmTr_v1.0_scaffold00025.184, evm_27.TU.AmTr_v1.0_scaffold00025.23, evm_27.TU.AmTr_v1.0_scaffold00025.302, evm_27.TU.AmTr_v1.0_scaffold00026.103, evm_27.TU.AmTr_v1.0_scaffold00026.134, evm_27.TU.AmTr_v1.0_scaffold00027.42, evm_27.TU.AmTr_v1.0_scaffold00028.35, evm_27.TU.AmTr_v1.0_scaffold00029.152, evm_27.TU.AmTr_v1.0_scaffold00029.283, evm_27.TU.AmTr_v1.0_scaffold00029.317, evm_27.TU.AmTr_v1.0_scaffold00029.337, evm_27.TU.AmTr_v1.0_scaffold00029.360, evm_27.TU.AmTr_v1.0_scaffold00029.368, evm_27.TU.AmTr_v1.0_scaffold00029.381, evm_27.TU.AmTr_v1.0_scaffold00029.449, evm_27.TU.AmTr_v1.0_scaffold00032.143, evm_27.TU.AmTr_v1.0_scaffold00032.23,
evm_27.TU.AmTr_v1.0_scaffold00033.145, evm_27.TU.AmTr_v1.0_scaffold00033.268, evm_27.TU.AmTr_v1.0_scaffold00034.121, evm_27.TU.AmTr_v1.0_scaffold00034.19, evm_27.TU.AmTr_v1.0_scaffold00035.10, evm_27.TU.AmTr_v1.0_scaffold00035.29, evm_27.TU.AmTr_v1.0_scaffold00036.179, evm_27.TU.AmTr_v1.0_scaffold00037.64, evm_27.TU.AmTr_v1.0_scaffold00038.164, evm_27.TU.AmTr_v1.0_scaffold00038.177, evm_27.TU.AmTr_v1.0_scaffold00038.211, evm_27.TU.AmTr_v1.0_scaffold00038.219, evm_27.TU.AmTr_v1.0_scaffold00038.246, evm_27.TU.AmTr_v1.0_scaffold00039.109, evm_27.TU.AmTr_v1.0_scaffold00039.15, evm_27.TU.AmTr_v1.0_scaffold00039.63, evm_27.TU.AmTr_v1.0_scaffold00039.98, evm_27.TU.AmTr_v1.0_scaffold00041.16, evm_27.TU.AmTr_v1.0_scaffold00041.194, evm_27.TU.AmTr_v1.0_scaffold00043.52, evm_27.TU.AmTr_v1.0_scaffold00043.72, evm_27.TU.AmTr_v1.0_scaffold00043.82, evm_27.TU.AmTr_v1.0_scaffold00044.171, evm_27.TU.AmTr_v1.0_scaffold00044.73, evm_27.TU.AmTr_v1.0_scaffold00045.156,
evm_27.TU.AmTr_v1.0_scaffold00045.340, evm_27.TU.AmTr_v1.0_scaffold00046.46, evm_27.TU.AmTr_v1.0_scaffold00046.65, evm_27.TU.AmTr_v1.0_scaffold00047.117, evm_27.TU.AmTr_v1.0_scaffold00048.10, evm_27.TU.AmTr_v1.0_scaffold00048.112, evm_27.TU.AmTr_v1.0_scaffold00048.203, evm_27.TU.AmTr_v1.0_scaffold00049.155, evm_27.TU.AmTr_v1.0_scaffold00049.72, evm_27.TU.AmTr_v1.0_scaffold00049.79, evm_27.TU.AmTr_v1.0_scaffold00049.90, evm_27.TU.AmTr_v1.0_scaffold00050.59, evm_27.TU.AmTr_v1.0_scaffold00050.62, evm_27.TU.AmTr_v1.0_scaffold00052.17, evm_27.TU.AmTr_v1.0_scaffold00052.64, evm_27.TU.AmTr_v1.0_scaffold00052.90, evm_27.TU.AmTr_v1.0_scaffold00053.162, evm_27.TU.AmTr_v1.0_scaffold00053.55, evm_27.TU.AmTr_v1.0_scaffold00056.14, evm_27.TU.AmTr_v1.0_scaffold00056.8, evm_27.TU.AmTr_v1.0_scaffold00057.123, evm_27.TU.AmTr_v1.0_scaffold00057.202, evm_27.TU.AmTr_v1.0_scaffold00057.91, evm_27.TU.AmTr_v1.0_scaffold00057.99, evm_27.TU.AmTr_v1.0_scaffold00058.155,
evm_27.TU.AmTr_v1.0_scaffold00058.164, evm_27.TU.AmTr_v1.0_scaffold00058.217, evm_27.TU.AmTr_v1.0_scaffold00058.7, evm_27.TU.AmTr_v1.0_scaffold00058.80, evm_27.TU.AmTr_v1.0_scaffold00059.2, evm_27.TU.AmTr_v1.0_scaffold00059.28, evm_27.TU.AmTr_v1.0_scaffold00059.63, evm_27.TU.AmTr_v1.0_scaffold00059.70, evm_27.TU.AmTr_v1.0_scaffold00060.146, evm_27.TU.AmTr_v1.0_scaffold00060.56, evm_27.TU.AmTr_v1.0_scaffold00060.87, evm_27.TU.AmTr_v1.0_scaffold00061.140, evm_27.TU.AmTr_v1.0_scaffold00061.23, evm_27.TU.AmTr_v1.0_scaffold00061.262, evm_27.TU.AmTr_v1.0_scaffold00061.88, evm_27.TU.AmTr_v1.0_scaffold00062.126, evm_27.TU.AmTr_v1.0_scaffold00062.161, evm_27.TU.AmTr_v1.0_scaffold00062.206, evm_27.TU.AmTr_v1.0_scaffold00062.35, evm_27.TU.AmTr_v1.0_scaffold00063.74, evm_27.TU.AmTr_v1.0_scaffold00064.19, evm_27.TU.AmTr_v1.0_scaffold00065.129, evm_27.TU.AmTr_v1.0_scaffold00065.170, evm_27.TU.AmTr_v1.0_scaffold00065.19, evm_27.TU.AmTr_v1.0_scaffold00066.193,
evm_27.TU.AmTr_v1.0_scaffold00067.16, evm_27.TU.AmTr_v1.0_scaffold00068.30, evm_27.TU.AmTr_v1.0_scaffold00069.104, evm_27.TU.AmTr_v1.0_scaffold00069.106, evm_27.TU.AmTr_v1.0_scaffold00069.24, evm_27.TU.AmTr_v1.0_scaffold00069.37, evm_27.TU.AmTr_v1.0_scaffold00070.105, evm_27.TU.AmTr_v1.0_scaffold00070.51, evm_27.TU.AmTr_v1.0_scaffold00071.185, evm_27.TU.AmTr_v1.0_scaffold00071.85, evm_27.TU.AmTr_v1.0_scaffold00072.41, evm_27.TU.AmTr_v1.0_scaffold00073.60, evm_27.TU.AmTr_v1.0_scaffold00076.5, evm_27.TU.AmTr_v1.0_scaffold00076.79, evm_27.TU.AmTr_v1.0_scaffold00077.2, evm_27.TU.AmTr_v1.0_scaffold00077.230, evm_27.TU.AmTr_v1.0_scaffold00077.44, evm_27.TU.AmTr_v1.0_scaffold00077.50, evm_27.TU.AmTr_v1.0_scaffold00078.180, evm_27.TU.AmTr_v1.0_scaffold00078.205, evm_27.TU.AmTr_v1.0_scaffold00078.50, evm_27.TU.AmTr_v1.0_scaffold00079.50, evm_27.TU.AmTr_v1.0_scaffold00079.83, evm_27.TU.AmTr_v1.0_scaffold00080.31, evm_27.TU.AmTr_v1.0_scaffold00080.43,
evm_27.TU.AmTr_v1.0_scaffold00082.40, evm_27.TU.AmTr_v1.0_scaffold00085.70, evm_27.TU.AmTr_v1.0_scaffold00086.92, evm_27.TU.AmTr_v1.0_scaffold00086.93, evm_27.TU.AmTr_v1.0_scaffold00088.151, evm_27.TU.AmTr_v1.0_scaffold00089.91, evm_27.TU.AmTr_v1.0_scaffold00089.99, evm_27.TU.AmTr_v1.0_scaffold00090.59, evm_27.TU.AmTr_v1.0_scaffold00094.5, evm_27.TU.AmTr_v1.0_scaffold00095.79, evm_27.TU.AmTr_v1.0_scaffold00099.108, evm_27.TU.AmTr_v1.0_scaffold00099.153, evm_27.TU.AmTr_v1.0_scaffold00103.104, evm_27.TU.AmTr_v1.0_scaffold00104.31, evm_27.TU.AmTr_v1.0_scaffold00105.30, evm_27.TU.AmTr_v1.0_scaffold00105.55, evm_27.TU.AmTr_v1.0_scaffold00106.79, evm_27.TU.AmTr_v1.0_scaffold00107.2, evm_27.TU.AmTr_v1.0_scaffold00107.30, evm_27.TU.AmTr_v1.0_scaffold00108.30, evm_27.TU.AmTr_v1.0_scaffold00109.87, evm_27.TU.AmTr_v1.0_scaffold00110.106, evm_27.TU.AmTr_v1.0_scaffold00110.65, evm_27.TU.AmTr_v1.0_scaffold00112.3, evm_27.TU.AmTr_v1.0_scaffold00115.6,
evm_27.TU.AmTr_v1.0_scaffold00119.14, evm_27.TU.AmTr_v1.0_scaffold00120.17, evm_27.TU.AmTr_v1.0_scaffold00122.31, evm_27.TU.AmTr_v1.0_scaffold00128.22, evm_27.TU.AmTr_v1.0_scaffold00129.95, evm_27.TU.AmTr_v1.0_scaffold00130.41, evm_27.TU.AmTr_v1.0_scaffold00135.14, evm_27.TU.AmTr_v1.0_scaffold00135.43, evm_27.TU.AmTr_v1.0_scaffold00137.18, evm_27.TU.AmTr_v1.0_scaffold00144.16, evm_27.TU.AmTr_v1.0_scaffold00147.23, evm_27.TU.AmTr_v1.0_scaffold00153.7, evm_27.TU.AmTr_v1.0_scaffold00154.12, evm_27.TU.AmTr_v1.0_scaffold00157.37, evm_27.TU.AmTr_v1.0_scaffold00164.20, evm_27.TU.AmTr_v1.0_scaffold00169.38, evm_27.TU.AmTr_v1.0_scaffold00171.1, evm_27.TU.AmTr_v1.0_scaffold00172.9, evm_27.TU.AmTr_v1.0_scaffold00174.35, evm_27.TU.AmTr_v1.0_scaffold00175.33, evm_27.TU.AmTr_v1.0_scaffold00182.4, evm_27.TU.AmTr_v1.0_scaffold00199.6, evm_27.TU.AmTr_v1.0_scaffold00199.7, evm_27.TU.AmTr_v1.0_scaffold00202.13, evm_27.TU.AmTr_v1.0_scaffold00202.5,
evm_27.TU.AmTr_v1.0_scaffold00214.3, evm_27.TU.AmTr_v1.0_scaffold00349.3, evm_27.TU.AmTr_v1.0_scaffold00355.2, evm_27.TU.AmTr_v1.0_scaffold00439.2, evm_27.TU.AmTr_v1.0_scaffold00513.1, evm_27.TU.AmTr_v1.0_scaffold00522.1, evm_27.TU.AmTr_v1.0_scaffold00556.1, evm_27.TU.AmTr_v1.0_scaffold00606.1, evm_27.TU.AmTr_v1.0_scaffold01475.1, evm_27.TU.AmTr_v1.0_scaffold01775.2, evm_27.TU.AmTr_v1.0_scaffold04521.1, evm_27.TU.AmTr_v1.0_scaffold04574.2, evm_27.TU.AmTr_v1.0_scaffold05220.1, evm_27.TU.AmTr_v1.0_scaffold05351.1

Regulon: evm_27.TU.AmTr_v1.0_scaffold00099.132 targets
